Cell cycle organisation > cytokinesis > phragmoplast microtubule organization > phragmoplast integrity regulator (Kinesin-12)
Anthoceros agrestis, MapMan bin assignment (PLAZA 5.0)

Identifier: 13.4.3.7
Parent bin: Cell cycle organisation > cytokinesis > phragmoplast microtubule organization

Genes assigned to this bin (1):
- AagrBONN_evm.TU.Sc2ySwM_344.5041
